Pathway: Carbon fixation pathways in prokaryotes - Stieleria magnilauensis
KEGG pathway smae00720
Organism: Stieleria magnilauensis (Prokaryotes > Bacteria > Planctomycetota > Stieleria)
The steps and any description are KEGG's general ones. This genome's genes are matched to them by orthology.
Only part of this genome's gene assignments is listed here.
Class: Metabolism > Energy metabolism

[Phosphate acetyltransferase-acetate kinase pathway, acetyl-CoA => acetate (module M00579, complete in this genome)]
1) Acetyl-CoA <=> Acetyl phosphate. Acetyl-CoA + Orthophosphate <=> CoA + Acetyl phosphate (R00230, EC 2.3.1.8). Catalysed by phosphate acetyltransferase: pta (TBK1r_03660); putative phosphotransacetylase: pduL (TBK1r_31000).
2) Acetyl phosphate <=> Acetate. ATP + Acetate <=> ADP + Acetyl phosphate (R00315, EC 2.7.2.1). Catalysed by acetate kinase: ackA_1 (TBK1r_03650), ackA_2 (TBK1r_30970).

[Reductive citrate cycle (Arnon-Buchanan cycle) (module M00173, partly present)]
1) Acetyl-CoA => Pyruvate. 2 Reduced ferredoxin + Acetyl-CoA + CO2 + 2 H+ <=> 2 Oxidized ferredoxin + Pyruvate + CoA (R01196, EC 1.2.7.1, 1.2.7.11). Catalysed by 2-oxoglutarate/2-oxoacid ferredoxin oxidoreductase subunit alpha: korA (TBK1r_04430); 2-oxoglutarate/2-oxoacid ferredoxin oxidoreductase subunit beta: korB (TBK1r_04420); pyruvate-ferredoxin/flavodoxin oxidoreductase: nifJ (TBK1r_22650). Alternatively: Pyruvate + CoA + Oxidized flavodoxin <=> Acetyl-CoA + CO2 + Reduced flavodoxin (R10866, EC 1.2.8.1). Catalysed by pyruvate-ferredoxin/flavodoxin oxidoreductase: nifJ.
2) Pyruvate => Phosphoenolpyruvate. ATP + Pyruvate + Orthophosphate <=> AMP + Phosphoenolpyruvate + Diphosphate (R00206, EC 2.7.9.1). Catalysed by pyruvate, orthophosphate dikinase: ppdK (TBK1r_55780).
3) Phosphoenolpyruvate => Oxaloacetate. Reaction R00345.
Alternative to steps 2-3: Pyruvate => Oxaloacetate. ATP + Pyruvate + HCO3- <=> ADP + Orthophosphate + Oxaloacetate (R00344, EC 6.4.1.1). Catalysed by pyruvate carboxylase: cfiB (TBK1r_21960); pyruvate carboxylase subunit B: cfiA (TBK1r_00830).
4) Oxaloacetate => (S)-Malate. (S)-Malate + NAD+ <=> Oxaloacetate + NADH + H+ (R00342, EC 1.1.1.37). Catalysed by malate dehydrogenase: mdh (TBK1r_65400).
5) (S)-Malate <=> Fumarate. (S)-Malate <=> Fumarate + H2O (R01082, EC 4.2.1.2). Catalysed by fumarate hydratase, class II: fumC (TBK1r_53950).
6) Fumarate <=> Succinate. Quinone + Succinate <=> Hydroquinone + Fumarate (R02164, EC 1.3.5.1). Catalysed by succinate dehydrogenase flavoprotein subunit: frdA (TBK1r_11500); succinate dehydrogenase iron-sulfur subunit: frdB (TBK1r_11490); succinate dehydrogenase cytochrome b subunit: sdhC (TBK1r_11510).
7) Succinate => Succinyl-CoA. ATP + Succinate + CoA <=> ADP + Orthophosphate + Succinyl-CoA (R00405, EC 6.2.1.5). Catalysed by succinyl-CoA synthetase alpha subunit: sucD_2 (TBK1r_55600); succinyl-CoA synthetase beta subunit: sucC (TBK1r_55590).
8) Succinyl-CoA => 2-Oxoglutarate. 2 Reduced ferredoxin + Succinyl-CoA + CO2 + 2 H+ <=> 2 Oxidized ferredoxin + 2-Oxoglutarate + CoA (R01197, EC 1.2.7.11, 1.2.7.3). Catalysed by 2-oxoglutarate/2-oxoacid ferredoxin oxidoreductase subunit alpha: korA; 2-oxoglutarate/2-oxoacid ferredoxin oxidoreductase subunit beta: korB.
9) 2-Oxoglutarate => Isocitrate. Isocitrate + NADP+ <=> 2-Oxoglutarate + CO2 + NADPH + H+ (R00267, EC 1.1.1.42). Catalysed by isocitrate dehydrogenase: icd (TBK1r_07900).
10) Isocitrate => cis-Aconitate. Isocitrate <=> cis-Aconitate + H2O (R01900, EC 4.2.1.3). Catalysed by aconitate hydratase A / 2-methylisocitrate dehydratase: acn (TBK1r_04240).
11) cis-Aconitate => Citrate. Citrate <=> cis-Aconitate + H2O (R01325, EC 4.2.1.3). Catalysed by aconitate hydratase A / 2-methylisocitrate dehydratase: acn.
12) Citrate => (3S)-Citryl-CoA. Reaction R01322.
13) (3S)-Citryl-CoA => Oxaloacetate + Acetyl-CoA. Reaction R00354.

[Further reactions]
Acetyl-CoA => Malonyl-CoA. ATP + Acetyl-CoA + HCO3- <=> ADP + Orthophosphate + Malonyl-CoA (R00742, EC 6.4.1.2). Catalysed by acetyl-CoA carboxylase, biotin carboxylase subunit: accC (TBK1r_21550); acetyl-CoA carboxylase carboxyl transferase subunit beta: accD (TBK1r_79190); acetyl-CoA carboxylase biotin carboxyl carrier protein: accB (TBK1r_21540).
(R)-Methylmalonyl-CoA <=> Succinyl-CoA (R00833, EC 5.4.99.2). Catalysed by methylmalonyl-CoA mutase: mutB (TBK1r_34410), mutA (TBK1r_34420).
Acetoacetyl-CoA => Acetyl-CoA. 2 Acetyl-CoA <=> CoA + Acetoacetyl-CoA (R00238, EC 2.3.1.9). Catalysed by acetyl-CoA C-acetyltransferase: bktB (TBK1r_34480).
10-Formyltetrahydrofolate => 5,10-Methenyltetrahydrofolate. 5,10-Methenyltetrahydrofolate + H2O <=> 10-Formyltetrahydrofolate + H+ (R01655, EC 3.5.4.9). Catalysed by methylenetetrahydrofolate dehydrogenase (NADP+) / methenyltetrahydrofolate cyclohydrolase: folD (TBK1r_60970).
5,10-Methenyltetrahydrofolate => 5,10-Methylenetetrahydrofolate. 5,10-Methylenetetrahydrofolate + NADP+ <=> 5,10-Methenyltetrahydrofolate + NADPH (R01220, EC 1.5.1.5). Catalysed by methylenetetrahydrofolate dehydrogenase (NADP+) / methenyltetrahydrofolate cyclohydrolase: folD.
5,10-Methylenetetrahydrofolate => 5-Methyltetrahydrofolate. 5-Methyltetrahydrofolate + NAD+ <=> 5,10-Methylenetetrahydrofolate + NADH + H+ (R07168, EC 1.5.1.54). Catalysed by methylenetetrahydrofolate reductase (NADH): metF (TBK1r_29230).
Acetate => Acetyl-CoA. ATP + Acetate + CoA <=> AMP + Diphosphate + Acetyl-CoA (R00235, EC 6.2.1.1). Catalysed by acetyl-CoA synthetase: acsA_1 (TBK1r_13180).

[Modules complete in this genome]
Phosphate acetyltransferase-acetate kinase pathway, acetyl-CoA => acetate (M00579)
